L-threonine biosynthesis in Oharaeibacter diazotrophicus

Class: Amino-acid biosynthesis. Proteins placed by automatic annotation (unreviewed entries).

Sub-pathway: L-threonine from L-aspartate
Step 1 of 5: aspartate kinase (EC 2.7.2.4). Genes: EDD54_4579 (A0A4R6R5X4)
  L-aspartate + ATP = 4-phospho-L-aspartate + ADP [RHEA:23776]
Step 2 of 5: aspartate-semialdehyde dehydrogenase (EC 1.2.1.11). Genes: asd (EDD54_2057, A0A4R6RFT5)
  L-aspartate 4-semialdehyde + phosphate + NADP(+) = 4-phospho-L-aspartate + NADPH + H(+) [RHEA:24284]
Step 4 of 5: homoserine kinase (EC 2.7.1.39). Genes: thrB (EDD54_3362, A0A4R6RBA4)
  L-homoserine + ATP = O-phospho-L-homoserine + ADP + H(+) [RHEA:13985]
Step 5 of 5: threonine synthase (EC 4.2.3.1). Genes: EDD54_3369 (A0A4R6RCI7)
  O-phospho-L-homoserine + H2O = L-threonine + phosphate [RHEA:10840]

Not placed at a step:
Other members. Genes: EDD54_0679 (A0A4R6RM14)
